A KEGG organism pathway
Organism: Borrelia turicatae (Prokaryotes > Bacteria > Spirochaetota > Borrelia)
Derived from the reference map by orthology, which does not show that the pathway is active here.

Reactions
- Glycine <=> L-Serine. 5,10-Methylenetetrahydrofolate + Glycine + H2O <=> Tetrahydrofolate + L-Serine (R00945, EC 2.1.2.1). Catalysed by glycine hydroxymethyltransferase: BT0601.
- 2-Phospho-D-glycerate <=> 3-Phospho-D-glycerate (R01518, EC 5.4.2.11). Catalysed by 2,3-bisphosphoglycerate-dependent phosphoglycerate mutase: BT0658.

This pathway is Glycine, serine and threonine metabolism - Borrelia turicatae.
KEGG pathway btu00260
Class: Metabolism > Amino acid metabolism
